Pathway: quinapril pharmacodynamics pathway
Species: Chlorocebus sabaeus
Database: Rat Genome Database Pathway Ontology annotations
Description: The pathway of quinapril-target interaction and of the biochemical or physiological responses to drug. The drug is an ACE inhibitor used for the treatment of hypertension and also for other cardiovascular and kidney diseases. Genetic variations can cause differences in the response of the organism to the drug.
Identifier: PW:0001715
Parent terms: is a ACE inhibitor pharmacodynamics pathway; is a quinapril drug pathway
Evidence codes: ISO sequence orthology

Genes annotated directly (3):
- AGT (angiotensinogen): ISO from SMPDB
- AGTR1 (angiotensin II receptor type 1): ISO from SMPDB
- REN (renin): ISO from SMPDB
